Organism: Eragrostis curvula
Source: MapMan bin assignment (PLAZA 5.0)

Biosynthesis (14):
EJB05_17002, EJB05_17004, EJB05_17307, EJB05_17310, EJB05_17312, EJB05_24902, EJB05_27554, EJB05_28546, EJB05_36782, EJB05_38474, EJB05_50803, EJB05_55729, EJB05_55730, EJB05_55744

Perception and signal transduction (14):
EJB05_02359, EJB05_07653, EJB05_08560, EJB05_08572, EJB05_20379, EJB05_20391, EJB05_30060, EJB05_37487, EJB05_38042, EJB05_40544, EJB05_40979, EJB05_46195, EJB05_51485, EJB05_53201

MapMan bin: Phytohormone action > strigolactone
Identifier: 11.9
Parent bin: Phytohormone action
Child terms with annotated genes: Phytohormone action > strigolactone > biosynthesis (14); Phytohormone action > strigolactone > perception and signal transduction (14)
